A KEGG organism pathway
Organism: Glaciihabitans sp. INWT7 (Prokaryotes > Bacteria > Actinomycetota > Glaciihabitans)
The steps and any description are KEGG's general ones. This genome's genes are matched to them by orthology.

Reactions:
- 4-Methylcatechol => 2-Hydroxy-5-methyl-cis,cis-muconic semialdehyde. 4-Methylcatechol + Oxygen <=> 2-Hydroxy-5-methyl-cis,cis-muconic semialdehyde (R05295, EC 1.13.11.2). Catalysed by catechol 2,3-dioxygenase: F1C58_15205.
- 2-Hydroxy-5-methyl-cis,cis-muconic semialdehyde => 2-Hydroxy-5-methyl-cis,cis-muconate. 2-Hydroxy-5-methyl-cis,cis-muconic semialdehyde + NAD+ + H2O <=> 2-Hydroxy-5-methyl-cis,cis-muconate + NADH + H+ (R05353, EC 1.2.1.85). Catalysed by aminomuconate-semialdehyde/2-hydroxymuconate-6-semialdehyde dehydrogenase: F1C58_04490.
- 2,3-Dihydroxytoluene => 2-Hydroxy-6-keto-2,4-heptadienoate. 2,3-Dihydroxytoluene + Oxygen <=> 2-Hydroxy-6-keto-2,4-heptadienoate (R04089, EC 1.13.11.2). Catalysed by catechol 2,3-dioxygenase: F1C58_15205.

This pathway is Xylene degradation - Glaciihabitans sp. INWT7.
KEGG pathway gln00622
Class: Metabolism > Xenobiotics biodegradation and metabolism
